One subsystem of Gut microbiome atlas model msp_0118, a genome-scale metabolic model of unclassified Bacteroides (metagenomic species pangenome msp_0118): 171 reactions.
The model file names no subsystems; reactions are grouped by the subsystem or pathway that their identifiers have in BiGG, VMH, KEGG or MetaCyc, so a group may be only a fragment of its pathway.

- 2 Cytochrome c2+ [cytosol] + 2 H+ [extracellular] + H2O2 [extracellular] → 2 Cytochrome c3+ [cytosol] + 2 H2O [extracellular]. cytochrome-c peroxidase (EC 1.11.1.5), no gene assigned.
- Cl- [boundary] ⇌ Cl- [cytosol]. t_Cl, no gene assigned.
- Sulfate [boundary] ⇌ Sulfate [cytosol]. t_Sulfate, no gene assigned.
- Cu2+ [boundary] ⇌ Cu2+ [cytosol]. t_Cu2+, no gene assigned.
- Mg [boundary] ⇌ Mg [cytosol]. t_Mg, no gene assigned.
- Ca2+ [boundary] ⇌ Ca2+ [cytosol]. t_Ca2+, no gene assigned.
- NH3 [boundary] ⇌ NH3 [cytosol]. t_NH3, no gene assigned.
- H2O [boundary] ⇌ H2O [cytosol]. t_H2O, no gene assigned.
- Biomass [boundary] ⇌ Biomass [cytosol]. t_Biomass, no gene assigned.
- Butyrate [boundary] ⇌ Butyrate [cytosol]. t_Butyrate, no gene assigned.
- D-Lactate [boundary] ⇌ D-Lactate [cytosol]. t_D-Lactate, no gene assigned.
- Ethanol [boundary] ⇌ Ethanol [cytosol]. t_Ethanol, no gene assigned.
- Formate [boundary] ⇌ Formate [cytosol]. t_Formate, no gene assigned.
- H2 [boundary] ⇌ H2 [cytosol]. t_H2, no gene assigned.
- L-Lactate [boundary] ⇌ L-Lactate [cytosol]. t_L-Lactate, no gene assigned.
- Nitrite [boundary] ⇌ Nitrite [cytosol]. t_Nitrite, no gene assigned.
- Phosphate [boundary] ⇌ Phosphate [cytosol]. t_Phosphate, no gene assigned.
- Propionate [boundary] ⇌ Propionate [cytosol]. t_Propionate, no gene assigned.
- O2 [boundary] ⇌ O2 [cytosol]. t_O2, no gene assigned.
- D-Glucose [boundary] ⇌ D-Glucose [cytosol]. t_D-Glucose, no gene assigned.
- CO2 [boundary] ⇌ CO2 [cytosol]. t_CO2, no gene assigned.
- Acetate [boundary] ⇌ Acetate [cytosol]. t_Acetate, no gene assigned.
- Succinate [boundary] ⇌ Succinate [cytosol]. t_Succinate, no gene assigned.
- (S,S)-2,3-Butanediol [boundary] ⇌ (S,S)-2,3-Butanediol [cytosol]. t_(S,S)-2,3-Butanediol, no gene assigned.
- H2S [boundary] ⇌ H2S [cytosol]. t_H2S, no gene assigned.
- Fe2+ [boundary] ⇌ Fe2+ [cytosol]. t_Fe2, no gene assigned.
- fe3 [boundary] ⇌ fe3 [cytosol]. t_fe3, no gene assigned.
- Acetaldehyde [boundary] ⇌ Acetaldehyde [cytosol]. t_Acetaldehyde, no gene assigned.
- Adenosine [boundary] ⇌ Adenosine [cytosol]. t_Adenosine, no gene assigned.
- AMP [boundary] ⇌ AMP [cytosol]. t_AMP, no gene assigned.
- Amylotriose [boundary] ⇌ Amylotriose [cytosol]. t_Amylotriose, no gene assigned.
- BIOT [boundary] ⇌ BIOT [cytosol]. t_BIOT, no gene assigned.
- Choline [boundary] ⇌ Choline [cytosol]. t_Choline, no gene assigned.
- Cytidine [boundary] ⇌ Cytidine [cytosol]. t_Cytidine, no gene assigned.
- Cytosine [boundary] ⇌ Cytosine [cytosol]. t_Cytosine, no gene assigned.
- D-Alanine [boundary] ⇌ D-Alanine [cytosol]. t_DAlanine, no gene assigned.
- Deoxyadenosine [boundary] ⇌ Deoxyadenosine [cytosol]. t_Deoxyadenosine, no gene assigned.
- Deoxycytidine [boundary] ⇌ Deoxycytidine [cytosol]. t_Deoxycytidine, no gene assigned.
- Deoxyguanosine [boundary] ⇌ Deoxyguanosine [cytosol]. t_Deoxyguanosine, no gene assigned.
- Deoxyinosine [boundary] ⇌ Deoxyinosine [cytosol]. t_Deoxyinosine, no gene assigned.
- Deoxyuridine [boundary] ⇌ Deoxyuridine [cytosol]. t_Deoxyuridine, no gene assigned.
- D-Ribose [boundary] ⇌ D-Ribose [cytosol]. t_DRibose, no gene assigned.
- D-Serine [boundary] ⇌ D-Serine [cytosol]. t_DSerine, no gene assigned.
- GLUM [boundary] ⇌ GLUM [cytosol]. t_GLUM, no gene assigned.
- Glycerol [boundary] ⇌ Glycerol [cytosol]. t_Glycerol, no gene assigned.
- GSH [boundary] ⇌ GSH [cytosol]. t_GSH, no gene assigned.
- Guanine [boundary] ⇌ Guanine [cytosol]. t_Guanine, no gene assigned.
- H2S2O3 [boundary] ⇌ H2S2O3 [cytosol]. t_H2S2O3, no gene assigned.
- Heme [boundary] ⇌ Heme [cytosol]. t_Heme, no gene assigned.
- Homocysteine [boundary] ⇌ Homocysteine [cytosol]. t_Homocysteine, no gene assigned.
- HYXN [boundary] ⇌ HYXN [cytosol]. t_HYXN, no gene assigned.
- Inosine [boundary] ⇌ Inosine [cytosol]. t_Inosine, no gene assigned.
- LACT [boundary] ⇌ LACT [cytosol]. t_LACT, no gene assigned.
- L-Alanine [boundary] ⇌ L-Alanine [cytosol]. t_LAlanine, no gene assigned.
- L-Arabinose [boundary] ⇌ L-Arabinose [cytosol]. t_LArabinose, no gene assigned.
- L-Arginine [boundary] ⇌ L-Arginine [cytosol]. t_LArginine, no gene assigned.
- L-Asparagine [boundary] ⇌ L-Asparagine [cytosol]. t_LAsparagine, no gene assigned.
- L-Aspartate [boundary] ⇌ L-Aspartate [cytosol]. t_LAspartate, no gene assigned.
- L-Cysteine [boundary] ⇌ L-Cysteine [cytosol]. t_LCysteine, no gene assigned.
- L-Glutamate [boundary] ⇌ L-Glutamate [cytosol]. t_LGlutamate, no gene assigned.
- L-Glutamine [boundary] ⇌ L-Glutamine [cytosol]. t_LGlutamine, no gene assigned.
- L-Histidine [boundary] ⇌ L-Histidine [cytosol]. t_LHistidine, no gene assigned.
- L-Inositol [boundary] ⇌ L-Inositol [cytosol]. t_LInositol, no gene assigned.
- L-Isoleucine [boundary] ⇌ L-Isoleucine [cytosol]. t_LIsoleucine, no gene assigned.
- L-Leucine [boundary] ⇌ L-Leucine [cytosol]. t_LLeucine, no gene assigned.
- L-Lysine [boundary] ⇌ L-Lysine [cytosol]. t_LLysine, no gene assigned.
- L-Methionine [boundary] ⇌ L-Methionine [cytosol]. t_LMethionine, no gene assigned.
- L-Phenylalanine [boundary] ⇌ L-Phenylalanine [cytosol]. t_LPhenylalanine, no gene assigned.
- L-Threonine [boundary] ⇌ L-Threonine [cytosol]. t_LThreonine, no gene assigned.
- L-Tryptophan [boundary] ⇌ L-Tryptophan [cytosol]. t_LTryptophan, no gene assigned.
- L-Tyrosine [boundary] ⇌ L-Tyrosine [cytosol]. t_LTyrosine, no gene assigned.
- L-Valine [boundary] ⇌ L-Valine [cytosol]. t_LValine, no gene assigned.
- Maltose [boundary] ⇌ Maltose [cytosol]. t_Maltose, no gene assigned.
- Niacin [boundary] ⇌ Niacin [cytosol]. t_Niacin, no gene assigned.
- Ornithine [boundary] ⇌ Ornithine [cytosol]. t_Ornithine, no gene assigned.
- PPi [boundary] ⇌ PPi [cytosol]. t_PPi, no gene assigned.
- Pyridoxol [boundary] ⇌ Pyridoxol [cytosol]. t_Pyridoxol, no gene assigned.
- XAN [boundary] ⇌ XAN [cytosol]. t_XAN, no gene assigned.
- (R)-3-Hydroxybutanoate [boundary] ⇌ (R)-3-Hydroxybutanoate [cytosol]. t_(R)3Hydroxybutanoate, no gene assigned.
- 5'-Deoxyadenosine [boundary] ⇌ 5'-Deoxyadenosine [cytosol]. t_5Deoxyadenosine, no gene assigned.
- Acetoacetate [boundary] ⇌ Acetoacetate [cytosol]. t_Acetoacetate, no gene assigned.
- BET [boundary] ⇌ BET [cytosol]. t_BET, no gene assigned.
- Calomide [boundary] ⇌ Calomide [cytosol]. t_Calomide, no gene assigned.
- Cbl [boundary] ⇌ Cbl [cytosol]. t_Cbl, no gene assigned.
- Citrate [boundary] ⇌ Citrate [cytosol]. t_Citrate, no gene assigned.
- Cys-Gly [boundary] ⇌ Cys-Gly [cytosol]. t_CysGly, no gene assigned.
- Dulcose [boundary] ⇌ Dulcose [cytosol]. t_Dulcose, no gene assigned.
- Glycine [boundary] ⇌ Glycine [cytosol]. t_Glycine, no gene assigned.
- Glycolaldehyde [boundary] ⇌ Glycolaldehyde [cytosol]. t_Glycolaldehyde, no gene assigned.
- L-Proline [boundary] ⇌ L-Proline [cytosol]. t_LProline, no gene assigned.
- Maltohexaose [boundary] ⇌ Maltohexaose [cytosol]. t_Maltohexaose, no gene assigned.
- Methanol [boundary] ⇌ Methanol [cytosol]. t_Methanol, no gene assigned.
- N-Acetyl-D-glucosamine [boundary] ⇌ N-Acetyl-D-glucosamine [cytosol]. t_NAcetylDglucosamine, no gene assigned.
- PM [boundary] ⇌ PM [cytosol]. t_PM, no gene assigned.
- Putrescine [boundary] ⇌ Putrescine [cytosol]. t_Putrescine, no gene assigned.
- Pyridoxal [boundary] ⇌ Pyridoxal [cytosol]. t_Pyridoxal, no gene assigned.
- Riboflavin [boundary] ⇌ Riboflavin [cytosol]. t_Riboflavin, no gene assigned.
- Salicin [boundary] ⇌ Salicin [cytosol]. t_Salicin, no gene assigned.
- Sorbitol [boundary] ⇌ Sorbitol [cytosol]. t_Sorbitol, no gene assigned.
- Spermidine [boundary] ⇌ Spermidine [cytosol]. t_Spermidine, no gene assigned.
- Sucrose [boundary] ⇌ Sucrose [cytosol]. t_Sucrose, no gene assigned.
- Taurine [boundary] ⇌ Taurine [cytosol]. t_Taurine, no gene assigned.
- Thiamin [boundary] ⇌ Thiamin [cytosol]. t_Thiamin, no gene assigned.
- Thyminose [boundary] ⇌ Thyminose [cytosol]. t_Thyminose, no gene assigned.
- TRHL [boundary] ⇌ TRHL [cytosol]. t_TRHL, no gene assigned.
- Uracil [boundary] ⇌ Uracil [cytosol]. t_Uracil, no gene assigned.
- Uridine [boundary] ⇌ Uridine [cytosol]. t_Uridine, no gene assigned.
- Ursin [boundary] ⇌ Ursin [cytosol]. t_Ursin, no gene assigned.
- Mn2+ [boundary] ⇌ Mn2+ [cytosol]. t_Mn2+, no gene assigned.
- Formaldehyde [boundary] ⇌ Formaldehyde [cytosol]. t_Formaldehyde, no gene assigned.
- Fumarate [boundary] ⇌ Fumarate [cytosol]. t_Fumarate, no gene assigned.
- Oxidized glutathione [boundary] ⇌ Oxidized glutathione [cytosol]. t_Oxidized glutathione, no gene assigned.
- Adenine [boundary] ⇌ Adenine [cytosol]. t_Adenine, no gene assigned.
- Nicotinamide [boundary] ⇌ Nicotinamide [cytosol]. t_Nicotinamide, no gene assigned.
- 4-Hydroxybenzoate [boundary] ⇌ 4-Hydroxybenzoate [cytosol]. t_4-Hydroxybenzoate, no gene assigned.
- Co2+ [boundary] ⇌ Co2+ [cytosol]. t_Co2+, no gene assigned.
- D-Arabinose [boundary] ⇌ D-Arabinose [cytosol]. t_D-Arabinose, no gene assigned.
- D-Glutamate [boundary] ⇌ D-Glutamate [cytosol]. t_D-Glutamate, no gene assigned.
- Nitrate [boundary] ⇌ Nitrate [cytosol]. t_Nitrate, no gene assigned.
- Chorismate [boundary] ⇌ Chorismate [cytosol]. t_Chorismate, no gene assigned.
- Folate [boundary] ⇌ Folate [cytosol]. t_Folate, no gene assigned.
- N-Acetyl-D-mannosamine [boundary] ⇌ N-Acetyl-D-mannosamine [cytosol]. t_N-Acetyl-D-mannosamine, no gene assigned.
- Siroheme [boundary] ⇌ Siroheme [cytosol]. t_Siroheme, no gene assigned.
- Selenate [boundary] ⇌ Selenate [cytosol]. t_Selenate, no gene assigned.
- Menaquinone 7 [boundary] ⇌ Menaquinone 7 [cytosol]. t_Menaquinone 7, no gene assigned.
- NADH [cytosol] + 5 H+ [cytosol] + Menaquinone 7 [cytosol] → NAD [cytosol] + mql7 [cytosol] + 4 H+ [extracellularC]. NADH dehydrogenase (menaquinone-7 & 4 protons) (EC 1.6.5.3), no gene assigned.
- 3 mql7 [cytosol] + 2 H+ [extracellular] + Nitrite [extracellular] → 3 Menaquinone 7 [cytosol] + NH3 [extracellular] + 2 H2O [extracellular]. Nitrite Reductase (EC 1.7.2.2), no gene assigned.
- NADH [cytosol] + 3 H+ [cytosol] + Menaquinone 7 [cytosol] → NAD [cytosol] + mql7 [cytosol] + 2 H+ [extracellularC]. NADH dehydrogenase (Menaquinone 7 & 2 protons), no gene assigned.
- 2-Demethylmenaquinone 8 [boundary] ⇌ 2-Demethylmenaquinone 8 [cytosol]. t_2-Demethylmenaquinone 8, no gene assigned.
- NADH [cytosol] + 2-Demethylmenaquinone 8 [cytosol] + H+ [extracellularC] → NAD [cytosol] + 2-Demethylmenaquinol 8 [cytosol]. NADH dehydrogenase (demethylmenaquinone-8 & 3 protons) (periplasm) (EC 1.6.5.3), no gene assigned.
- NADH [cytosol] + 3.8 H+ [cytosol] + 2-Demethylmenaquinone 8 [cytosol] → NAD [cytosol] + 2-Demethylmenaquinol 8 [cytosol] + 2.8 H+ [extracellularC]. NADH dehydrogenase (demethylmenaquinone-8 & 2.8 protons) (EC 1.6.5.3), no gene assigned.
- Menaquinone 8 [boundary] ⇌ Menaquinone 8 [cytosol]. t_Menaquinone 8, no gene assigned.
- NADH [cytosol] + 4 H+ [cytosol] + Menaquinone 8 [cytosol] → NAD [cytosol] + Menaquinol 8 [cytosol] + 3 H+ [extracellularC]. NADH dehydrogenase (menaquinone-8 & 3 protons) (periplasm) (EC 1.6.5.3), no gene assigned.
- NADH [cytosol] + 3 H+ [cytosol] + Menaquinone 8 [cytosol] → NAD [cytosol] + Menaquinol 8 [cytosol] + 2 H+ [extracellularC]. NADH dehydrogenase (menaquinone-8 & 2 protons) (EC 1.6.5.3), no gene assigned.
- Ubiquinone-8 [boundary] ⇌ Ubiquinone-8 [cytosol]. t_Ubiquinone-8, no gene assigned.
- 2-Oxobutyrate [boundary] ⇌ 2-Oxobutyrate [cytosol]. t_2-Oxobutyrate, no gene assigned.
- 3MOP [boundary] ⇌ 3MOP [cytosol]. t_3MOP, no gene assigned.
- ABEE [boundary] ⇌ ABEE [cytosol]. t_ABEE, no gene assigned.
- Neu5Ac [boundary] ⇌ Neu5Ac [cytosol]. t_Neu5Ac, no gene assigned.
- Glycerol-3-phosphate [boundary] ⇌ Glycerol-3-phosphate [cytosol]. t_Glycerol-3-phosphate, no gene assigned.
- H+ [boundary] ⇌ H+ [cytosol]. t_H+, no gene assigned.
- indol [boundary] ⇌ indol [cytosol]. t_indol, no gene assigned.
- Nicotinamide ribonucleotide [boundary] ⇌ Nicotinamide ribonucleotide [cytosol]. t_Nicotinamide ribonucleotide, no gene assigned.
- PAN [boundary] ⇌ PAN [cytosol]. t_PAN, no gene assigned.
- Pyridoxal phosphate [boundary] ⇌ Pyridoxal phosphate [cytosol]. t_Pyridoxal phosphate, no gene assigned.
- Zn2+ [boundary] ⇌ Zn2+ [cytosol]. t_Zn2+, no gene assigned.
- 1,2-Diacyl-sn-glycerol dioctadecanoyl [boundary] ⇌ 1,2-Diacyl-sn-glycerol dioctadecanoyl [cytosol]. t_1,2-Diacyl-sn-glycerol dioctadecanoyl, no gene assigned.
- meso-2,6-Diaminopimelate [boundary] ⇌ meso-2,6-Diaminopimelate [cytosol]. t_meso-2,6-Diaminopimelate, no gene assigned.
- L-Serine [boundary] ⇌ L-Serine [cytosol]. t_L-Serine, no gene assigned.
- D-Fructose [boundary] ⇌ D-Fructose [cytosol]. t_D-Fructose, no gene assigned.
- D-Mannose [boundary] ⇌ D-Mannose [cytosol]. t_D-Mannose, no gene assigned.
- Cholesterol [boundary] ⇌ Cholesterol [cytosol]. t_Cholesterol, no gene assigned.
- D-Mannitol [boundary] ⇌ D-Mannitol [cytosol]. t_D-Mannitol, no gene assigned.
- L-Rhamnose [boundary] ⇌ L-Rhamnose [cytosol]. t_L-Rhamnose, no gene assigned.
- beta D-Galactose [boundary] ⇌ beta D-Galactose [cytosol]. t_beta D-Galactose, no gene assigned.
- L-Fucose [boundary] ⇌ L-Fucose [cytosol]. t_L-Fucose, no gene assigned.
- Arabinan [boundary] ⇌ Arabinan [cytosol]. t_Arabinan, no gene assigned.
- Starch [boundary] ⇌ Starch [cytosol]. t_Starch, no gene assigned.
- octanoate [boundary] ⇌ octanoate [cytosol]. t_octanoate, no gene assigned.
- Melibiose [boundary] ⇌ Melibiose [cytosol]. t_Melibiose, no gene assigned.
- Amylose [boundary] ⇌ Amylose [cytosol]. t_Amylose, no gene assigned.
- Melitose [boundary] ⇌ Melitose [cytosol]. t_Raffinose_Melitose, no gene assigned.
- Isovaleric acid [boundary] ⇌ Isovaleric acid [cytosol]. t_Isovaleric_acid, no gene assigned.
- H2O2 [boundary] ⇌ H2O2 [cytosol]. t_H2O2, no gene assigned.
- NADH [cytosol] + 4 H+ [cytosol] + Ubiquinone-8 [cytosol] → NAD [cytosol] + Ubiquinol-8 [cytosol] + 3 H+ [extracellularC]. NADH dehydrogenase (ubiquinone-8 & 3 protons) (periplasm) (EC 1.6.5.3), no gene assigned.
- QH2 [cytosol] → Q [cytosol] + 2 H+ [extracellularC]. NADH:ubiquinone oxidoreductase (EC 1.6.5.3, 1.6.99.3), no gene assigned.
- NADH [cytosol] + 5 H+ [cytosol] + Ubiquinone-8 [cytosol] → NAD [cytosol] + Ubiquinol-8 [cytosol] + 4 H+ [extracellularC]. NADH dehydrogenase (ubiquinone-8 & 4 protons) (EC 1.6.5.3), no gene assigned.
- NADH [cytosol] + 4.5 H+ [cytosol] + Ubiquinone-8 [cytosol] → NAD [cytosol] + Ubiquinol-8 [cytosol] + 3.5 H+ [extracellularC]. NADH dehydrogenase (ubiquinone-8 & 3.5 protons) (EC 1.6.5.3), no gene assigned.
- Sulfite [boundary] ⇌ Sulfite [cytosol]. t_Sulfite, no gene assigned.
- 3 methymenaquinol 7 [cytosol] + 2 H+ [extracellular] + Nitrite [extracellular] → 3 methylmenaquinone 7 [cytosol] + NH3 [extracellular] + 2 H2O [extracellular]. Nitrite Reductase (EC 1.7.2.2), no gene assigned.
- NADH [cytosol] + 5 H+ [cytosol] + methylmenaquinone 7 [cytosol] → NAD [cytosol] + methymenaquinol 7 [cytosol] + 4 H+ [extracellularC]. NADH dehydrogenase (methylmenaquinone-7 & 4 protons) (EC 1.6.5.3), no gene assigned.

Subsystem: Transport